A KEGG organism pathway
Organism: Pristimantibacillus lignocellulolyticus (Prokaryotes > Bacteria > Bacilli > Pristimantibacillus)
The steps and any description are KEGG's general ones. This genome's genes are matched to them by orthology.

## Reaction sequence 1
1. L-Aspartate => 4-Phospho-L-aspartate. ATP + L-Aspartate <=> ADP + 4-Phospho-L-aspartate (R00480, EC 2.7.2.4). Catalysed by aspartate kinase: dapG (NAG76_16730), NAG76_21000.
2. 4-Phospho-L-aspartate => L-Aspartate 4-semialdehyde. L-Aspartate 4-semialdehyde + Orthophosphate + NADP+ <=> 4-Phospho-L-aspartate + NADPH + H+ (R02291, EC 1.2.1.11). Catalysed by aspartate-semialdehyde dehydrogenase: NAG76_16725.
3. L-Aspartate 4-semialdehyde <=> L-Homoserine. L-Homoserine + NAD+ <=> L-Aspartate 4-semialdehyde + NADH + H+ (R01773, EC 1.1.1.3). Catalysed by homoserine dehydrogenase: NAG76_13780. Alternatively: L-Homoserine + NADP+ <=> L-Aspartate 4-semialdehyde + NADPH + H+ (R01775, EC 1.1.1.3). Catalysed by homoserine dehydrogenase: NAG76_13780.
4. L-Homoserine => O-Phospho-L-homoserine. ATP + L-Homoserine <=> ADP + O-Phospho-L-homoserine (R01771, EC 2.7.1.39). Catalysed by homoserine kinase: thrB (NAG76_13785); homoserine kinase type II: NAG76_18970.
5. O-Phospho-L-homoserine => L-Threonine. O-Phospho-L-homoserine + H2O <=> L-Threonine + Orthophosphate (R01466, EC 4.2.3.1). Catalysed by threonine synthase: thrC (NAG76_01345).

## Reaction sequence 2
1. 3-Phospho-D-glycerate <=> 3-Phosphonooxypyruvate. 3-Phospho-D-glycerate + NAD+ <=> 3-Phosphonooxypyruvate + NADH + H+ (R01513, EC 1.1.1.95). Catalysed by D-3-phosphoglycerate dehydrogenase / 2-oxoglutarate reductase: serA (NAG76_20390).
2. 3-Phosphonooxypyruvate <=> O-Phospho-L-serine. O-Phospho-L-serine + 2-Oxoglutarate <=> 3-Phosphonooxypyruvate + L-Glutamate (R04173, EC 2.6.1.52). Catalysed by phosphoserine aminotransferase: serC (NAG76_00215).
3. O-Phospho-L-serine => L-Serine. O-Phospho-L-serine + H2O <=> L-Serine + Orthophosphate (R00582, EC 3.1.3.3). Catalysed by phosphoserine phosphatase: NAG76_19265.

## Further reactions
  Glycine <=> L-Serine. 5,10-Methylenetetrahydrofolate + Glycine + H2O <=> Tetrahydrofolate + L-Serine (R00945, EC 2.1.2.1). Catalysed by glycine hydroxymethyltransferase: NAG76_07380.
  L-Serine => Pyruvate. L-Serine <=> Pyruvate + Ammonia (R00220, EC 4.3.1.19). Catalysed by threonine dehydratase: ilvA (NAG76_03020).
  Dihydrolipoylprotein => Lipoylprotein. Dihydrolipoylprotein + NAD+ <=> Lipoylprotein + NADH + H+ (R03815, EC 1.8.1.4). Catalysed by dihydrolipoyl dehydrogenase: lpdA (NAG76_19150), lpdA (NAG76_20605).
  L-Threonine => 2-Oxobutanoate. L-Threonine <=> 2-Oxobutanoate + Ammonia (R00996, EC 4.3.1.19). Catalysed by threonine dehydratase: ilvA.
  L-Serine => Phosphatidylserine. CDP-diacylglycerol + L-Serine <=> CMP + Phosphatidylserine (R01800, EC 2.7.8.8). Catalysed by CDP-diacylglycerol---serine O-phosphatidyltransferase: pssA (NAG76_08005).
  L-Serine => L-Tryptophan. L-Serine + Indoleglycerol phosphate <=> L-Tryptophan + D-Glyceraldehyde 3-phosphate + H2O (R02722, EC 4.2.1.20). Catalysed by tryptophan synthase alpha chain: trpA (NAG76_20180); tryptophan synthase beta chain: trpB (NAG76_06665), trpB (NAG76_20185).
  D-Glycerate <=> Hydroxypyruvate. D-Glycerate + NAD+ <=> Hydroxypyruvate + NADH + H+ (R01388, EC 1.1.1.81). Catalysed by glyoxylate/hydroxypyruvate/2-ketogluconate reductase: NAG76_22095.
  D-Glycerate <=> Hydroxypyruvate. D-Glycerate + NADP+ <=> Hydroxypyruvate + NADPH + H+ (R01392, EC 1.1.1.79, 1.1.1.81). Catalysed by glyoxylate/hydroxypyruvate/2-ketogluconate reductase: NAG76_22095.
  D-Glycerate => 2-Phospho-D-glycerate. D-Glycerate + ATP <=> 2-Phospho-D-glycerate + ADP (R08572, EC 2.7.1.165). Catalysed by glycerate 2-kinase: NAG76_10060.
  2-Phospho-D-glycerate <=> 3-Phospho-D-glycerate (R01518, EC 5.4.2.11, 5.4.2.12). Catalysed by 2,3-bisphosphoglycerate-dependent phosphoglycerate mutase: NAG76_09385, NAG76_18605; 2,3-bisphosphoglycerate-independent phosphoglycerate mutase: gpmI (NAG76_04365).

This pathway is Glycine, serine and threonine metabolism - Pristimantibacillus lignocellulolyticus.
KEGG pathway plig00260
Class: Metabolism > Amino acid metabolism

Serine is derived from 3-phospho-D-glycerate, an intermediate of glycolysis, and glycine is derived from serine. Threonine is an essential amino acid, which animals cannot synthesize. In bacteria and plants, threonine is derived from aspartate.

## Modules complete in this genome
  Serine biosynthesis, glycerate-3P => serine (M00020)
  Threonine biosynthesis, aspartate => homoserine => threonine (M00018)
